Cytoskeleton organisation > microfilament network > actin organisation > regulator protein (CAP1)
Secale cereale, MapMan bin assignment (PLAZA 5.0)

Identifier: 20.2.3.2
Parent bin: Cytoskeleton organisation > microfilament network > actin organisation

Genes assigned to this bin (1):
- GWHGASIY018441
